Hyaluronan biosynthesis in Takifugu flavidus

Class: Glycan biosynthesis. Proteins placed by automatic annotation (unreviewed entries).

Member: hyaluronan synthase (EC 2.4.1.212). Genes: D4764_10G0006010 (A0A5C6PKX2)
  [hyaluronan](n) + UDP-N-acetyl-alpha-D-glucosamine = N-acetyl-beta-D-glucosaminyl-(1->4)-[hyaluronan](n) + UDP + H(+) [RHEA:20465]
  N-acetyl-beta-D-glucosaminyl-(1->4)-[hyaluronan](n) + UDP-alpha-D-glucuronate = [hyaluronan](n+1) + UDP + H(+) [RHEA:12528]
